Glycolysis / Gluconeogenesis - Pajaroellobacter abortibovis
KEGG pathway pabo00010
Organism: Pajaroellobacter abortibovis (Prokaryotes > Bacteria > Myxococcota > Pajaroellobacter)
Projected from a reference pathway through KEGG orthologs, so not all of it need apply to this organism.
Class: Metabolism > Carbohydrate metabolism

Gluconeogenesis, oxaloacetate => fructose-6P (module M00003, complete in this genome)
(1) Oxaloacetate => Phosphoenolpyruvate. GTP + Oxaloacetate <=> GDP + Phosphoenolpyruvate + CO2 (R00431, EC 4.1.1.32). Catalysed by phosphoenolpyruvate carboxykinase (GTP): BCY86_01025. Alternatively: ITP + Oxaloacetate <=> IDP + Phosphoenolpyruvate + CO2 (R00726, EC 4.1.1.32). Catalysed by phosphoenolpyruvate carboxykinase (GTP): BCY86_01025.
(2) Phosphoenolpyruvate <=> 2-Phospho-D-glycerate. 2-Phospho-D-glycerate <=> Phosphoenolpyruvate + H2O (R00658, EC 4.2.1.11). Catalysed by enolase 1/2/3: BCY86_03215.
(3) 2-Phospho-D-glycerate <=> 3-Phospho-D-glycerate (R01518, EC 5.4.2.12). Catalysed by 2,3-bisphosphoglycerate-independent phosphoglycerate mutase: BCY86_08810.
(4) 3-Phospho-D-glycerate <=> 3-Phospho-D-glyceroyl phosphate. ATP + 3-Phospho-D-glycerate <=> ADP + 3-Phospho-D-glyceroyl phosphate (R01512, EC 2.7.2.3). Catalysed by phosphoglycerate kinase: BCY86_01745.
(5) 3-Phospho-D-glyceroyl phosphate <=> D-Glyceraldehyde 3-phosphate. D-Glyceraldehyde 3-phosphate + Orthophosphate + NAD+ <=> 3-Phospho-D-glyceroyl phosphate + NADH + H+ (R01061, EC 1.2.1.12). Catalysed by glyceraldehyde 3-phosphate dehydrogenase (phosphorylating): BCY86_01750.
(6) D-Glyceraldehyde 3-phosphate <=> Glycerone phosphate (R01015, EC 5.3.1.1). Catalysed by triosephosphate isomerase (TIM): BCY86_01740.
(7) Glycerone phosphate + D-Glyceraldehyde 3-phosphate <=> D-Fructose 1,6-bisphosphate. D-Fructose 1,6-bisphosphate <=> Glycerone phosphate + D-Glyceraldehyde 3-phosphate (R01068, EC 4.1.2.13). Catalysed by fructose-bisphosphate aldolase, class I: BCY86_08490.
(8) D-Fructose 1,6-bisphosphate => D-Fructose 6-phosphate. D-Fructose 1,6-bisphosphate + H2O <=> D-Fructose 6-phosphate + Orthophosphate (R00762, EC 3.1.3.11). Catalysed by fructose-1,6-bisphosphatase I: BCY86_08485.

Pyruvate oxidation, pyruvate => acetyl-CoA (module M00307, complete in this genome)
(1) Pyruvate + Thiamin diphosphate => 2-(alpha-Hydroxyethyl)thiamine diphosphate. Pyruvate + Thiamin diphosphate <=> 2-(alpha-Hydroxyethyl)thiamine diphosphate + CO2 (R00014, EC 1.2.4.1). Catalysed by pyruvate dehydrogenase E1 component subunit alpha: BCY86_04385; pyruvate dehydrogenase E1 component subunit beta: BCY86_04380.
(2) 2-(alpha-Hydroxyethyl)thiamine diphosphate + Enzyme N6-(lipoyl)lysine <=> [Dihydrolipoyllysine-residue acetyltransferase] S-acetyldihydrolipoyllysine + Thiamin diphosphate (R03270, EC 1.2.4.1). Catalysed by pyruvate dehydrogenase E1 component subunit alpha: BCY86_04385; pyruvate dehydrogenase E1 component subunit beta: BCY86_04380.
(3) [Dihydrolipoyllysine-residue acetyltransferase] S-acetyldihydrolipoyllysine <=> Acetyl-CoA + Enzyme N6-(dihydrolipoyl)lysine. Acetyl-CoA + Enzyme N6-(dihydrolipoyl)lysine <=> CoA + [Dihydrolipoyllysine-residue acetyltransferase] S-acetyldihydrolipoyllysine (R02569, EC 2.3.1.12). Catalysed by pyruvate dehydrogenase E2 component (dihydrolipoyllysine-residue acetyltransferase): BCY86_02225, BCY86_04375.
* Alternative to steps 1-3: Pyruvate => Acetyl-CoA. Pyruvate + CoA + NAD+ <=> Acetyl-CoA + CO2 + NADH + H+ (R00209, EC 1.2.1.104). Catalysed by pyruvate dehydrogenase E1 component subunit alpha: BCY86_04385; pyruvate dehydrogenase E1 component subunit beta: BCY86_04380; dihydrolipoyl dehydrogenase: BCY86_01935; pyruvate dehydrogenase E2 component (dihydrolipoyllysine-residue acetyltransferase): BCY86_02225, BCY86_04375.
(4) Enzyme N6-(dihydrolipoyl)lysine <=> Enzyme N6-(lipoyl)lysine. Enzyme N6-(dihydrolipoyl)lysine + NAD+ <=> Enzyme N6-(lipoyl)lysine + NADH + H+ (R07618, EC 1.8.1.4). Catalysed by dihydrolipoyl dehydrogenase: BCY86_01935.

Glycolysis (Embden-Meyerhof pathway), glucose => pyruvate (module M00001, partly present)
(1) alpha-D-Glucose => alpha-D-Glucose 6-phosphate. ATP + alpha-D-Glucose <=> ADP + alpha-D-Glucose 6-phosphate (R01786, EC 2.7.1.2). Catalysed by glucokinase: BCY86_04815.
(2) alpha-D-Glucose 6-phosphate <=> D-Fructose 6-phosphate (R13199, EC 5.3.1.9). Catalysed by glucose-6-phosphate isomerase: BCY86_04290.
(3) D-Fructose 6-phosphate => D-Fructose 1,6-bisphosphate. Reaction R00756 or R05805. No gene is listed for this step.
(4) D-Fructose 1,6-bisphosphate <=> Glycerone phosphate + D-Glyceraldehyde 3-phosphate. Reaction R01068 (BCY86_08490), as in step 7 of module M00003.
(5) Glycerone phosphate <=> D-Glyceraldehyde 3-phosphate. Reaction R01015 (BCY86_01740), as in step 6 of module M00003.
(6) D-Glyceraldehyde 3-phosphate <=> 3-Phospho-D-glyceroyl phosphate. Reaction R01061 (BCY86_01750), as in step 5 of module M00003.
(7) 3-Phospho-D-glyceroyl phosphate <=> 3-Phospho-D-glycerate. Reaction R01512 (BCY86_01745), as in step 4 of module M00003.
(8) 3-Phospho-D-glycerate <=> 2-Phospho-D-glycerate. Reaction R01518 (BCY86_08810), as in step 3 of module M00003.
(9) 2-Phospho-D-glycerate <=> Phosphoenolpyruvate. Reaction R00658 (BCY86_03215), as in step 2 of module M00003.
(10) Phosphoenolpyruvate => Pyruvate. ATP + Pyruvate <=> ADP + Phosphoenolpyruvate (R00200, EC 2.7.1.40). Catalysed by pyruvate kinase: BCY86_01280.

Further reactions
* beta-D-Glucose => beta-D-Glucose 6-phosphate. ATP + beta-D-Glucose <=> ADP + beta-D-Glucose 6-phosphate (R01600, EC 2.7.1.2). Catalysed by glucokinase: BCY86_04815.
* alpha-D-Glucose 6-phosphate <=> beta-D-Glucose 6-phosphate (R02739, EC 5.3.1.9). Catalysed by glucose-6-phosphate isomerase: BCY86_04290.
* alpha-D-Glucose 6-phosphate <=> beta-D-Fructose 6-phosphate (R02740, EC 5.3.1.9). Catalysed by glucose-6-phosphate isomerase: BCY86_04290.
* D-Glucose 1-phosphate <=> alpha-D-Glucose 6-phosphate (R00959, EC 5.4.2.2). Catalysed by phosphomannomutase / phosphoglucomutase: BCY86_00480.

Modules complete in this genome
* Glycolysis, core module involving three-carbon compounds (M00002)
* Gluconeogenesis, oxaloacetate => fructose-6P (M00003)
* Pyruvate oxidation, pyruvate => acetyl-CoA (M00307)
